One subsystem of EMBL GEMs Desulfatiglans anilini DSM 4660, a genome-scale metabolic model of Desulfatiglans anilini DSM 4660: 3 reactions and 2 genes.
The model file names no subsystems; reactions are grouped by the subsystem or pathway that their identifiers have in BiGG, VMH, KEGG or MetaCyc, so a group may be only a fragment of its pathway.

1. Formyl coa hydrolase, EC 3.1.2.10
   Formyl-CoA + H2O -> Coenzyme A + Formate + H+  (cytosol)

2. Peroxidase (multiple substrates), EC 1.11.1.7
   Hydrogen peroxide + Methanol -> Formaldehyde + 2 H2O  (cytosol)
   Genes: WP_028320222.1

3. Aldehyde dehydrogenase  formaldehyde  NAD, EC 1.2.1.46
   Formaldehyde + H2O + Nicotinamide adenine dinucleotide -> Formate + 2 H+ + Nicotinamide adenine dinucleotide - reduced  (cytosol)
   Genes: WP_028321859.1

Genes: WP_028321859.1, WP_028320222.1

Subsystem: Redox Metabolism